External stimuli response > gravity > sensing and signalling > signalling protein factor (LAZY)
Cardamine hirsuta, MapMan bin assignment (PLAZA 5.0)

Identifier: 26.3.1.2
Parent bin: External stimuli response > gravity > sensing and signalling

Genes assigned to this bin (5):
- CARHR148230
- CARHR019710
- CARHR017990
- CARHR065430
- CARHR199260
